Carnitine biosynthesis in Labeo rohita

Class: Amine and polyamine biosynthesis. Proteins placed by automatic annotation (unreviewed entries).

Member: trimethyllysine dioxygenase (EC 1.14.11.8). Genes: ROHU_019077 (A0A498NC20)
  N(6),N(6),N(6)-trimethyl-L-lysine + 2-oxoglutarate + O2 = (3S)-3-hydroxy-N(6),N(6),N(6)-trimethyl-L-lysine + succinate + CO2 [RHEA:14181]
Member: gamma-butyrobetaine dioxygenase (EC 1.14.11.1). Genes: ROHU_024449 (A0A498MMP3)
  4-(trimethylamino)butanoate + 2-oxoglutarate + O2 = carnitine + succinate + CO2 [RHEA:24028]
